Organism: Jiangella rhizosphaerae. Proteins placed by automatic annotation (unreviewed entries).

Sub-pathway: AMP from IMP
Step 1 of 2: adenylosuccinate synthase (EC 6.3.4.4). Genes: purA (DY240_30855, A0A418KG24)
  IMP + L-aspartate + GTP = N(6)-(1,2-dicarboxyethyl)-AMP + GDP + phosphate + 2 H(+) [RHEA:15753]
Step 2 of 2: adenylosuccinate lyase (EC 4.3.2.2). Genes: DY240_01715 (A0A418KXR6)
  N(6)-(1,2-dicarboxyethyl)-AMP = fumarate + AMP [RHEA:16853]
  (2S)-2-[5-amino-1-(5-phospho-beta-D-ribosyl)imidazole-4-carboxamido]succinate = 5-amino-1-(5-phospho-beta-D-ribosyl)imidazole-4-carboxamide + fumarate [RHEA:23920]

Pathway: AMP biosynthesis via de novo pathway (purine metabolism) in Jiangella rhizosphaerae.
